Organism: Calidithermus roseus. Proteins placed by automatic annotation (unreviewed entries).

Member: cytochrome-c oxidase (EC 7.1.1.9). Genes: caaA (Mrose_00137, A0A399F4Y0)
  4 Fe(II)-[cytochrome c] + O2 + 8 H(+)(in) = 4 Fe(III)-[cytochrome c] + 2 H2O + 4 H(+)(out) [RHEA:11436]

Pathway: oxidative phosphorylation (energy metabolism) in Calidithermus roseus.
